# Protein biosynthesis > ribosome biogenesis > small ribosomal subunit (SSU) > SSU processome > pre-40S ribosomal subunit nuclear assembly > UtpA module > assembly factor (UTP10)

Organism: Brassica oleracea
Source: MapMan bin assignment (PLAZA 5.0)

Genes assigned to this bin (2):
- BolC3t16501H
- BolC5t34730H

Identifier: 17.1.3.2.1.2.2
Parent bin: Protein biosynthesis > ribosome biogenesis > small ribosomal subunit (SSU) > SSU processome > pre-40S ribosomal subunit nuclear assembly > UtpA module
